Rahnella aquatilis ZF7
======================

Carbohydrate-active enzymes of this genome, by CAZy family (locus or protein name [GenBank protein]).
Taxonomy ID: 34038
Lineage: cellular organisms; Bacteria; Pseudomonadati; Pseudomonadota; Gammaproteobacteria; Enterobacterales; Yersiniaceae; Rahnella
Glycoside Hydrolases (GH) in 80 proteins; GlycosylTransferases (GT) in 53 proteins; Polysaccharide Lyases (PL) in 4 proteins; Carbohydrate Esterases (CE) in 4 proteins; Carbohydrate-Binding Modules (CBM) in 14 proteins

GH1 (6): D3Z09_24055 [AYA09631.1]; D3Z09_08600 [AYA06602.1]; D3Z09_20355 [AYA08764.1]; D3Z09_04200 [AYA05798.1]; D3Z09_00930 [AYA09285.1]; D3Z09_12355 [AYA07294.1]
GH2 (2): D3Z09_00645 [AYA05143.1]; D3Z09_17850 [AYA08305.1]
GH3 (4): D3Z09_10230 [AYA06896.1]; D3Z09_08575 [AYA06597.1]; D3Z09_02615 (BglX) [AYA05505.1]; D3Z09_14885 [AYA07766.1]
GH4 (3): D3Z09_09735 [AYA06808.1]; D3Z09_13620 [AYA07534.1]; D3Z09_25250 [AYA09843.1]
GH5 (1): D3Z09_12350 [AYA07293.1]
GH8 (1): D3Z09_00500 [AYA05115.1]
GH13 (9): D3Z09_20495 [AYA08791.1]; D3Z09_20370 [AYA08767.1]; D3Z09_16805 [AYA08110.1]; D3Z09_24115 (TreY) [AYA09642.1]; D3Z09_02555 (TreC) [AYA05494.1]; D3Z09_13605 [AYA07532.1]; D3Z09_22015 [AYA09470.1]; D3Z09_13610 [AYA07533.1]; D3Z09_23385 [AYA09508.1]
GH18+CBM5 (1): D3Z09_19070 [AYA08536.1]
GH18+CBM5+CBM5 (1): D3Z09_19795 [AYA08664.1]
GH19+CBM5 (1): D3Z09_19045 [AYA08531.1]
GH23 (5): D3Z09_19965 [AYA08694.1]; D3Z09_18060 (MltC) [AYA08347.1]; D3Z09_17360 (MltF) [AYA08214.1]; D3Z09_14180 [AYA07633.1]; D3Z09_11370 [AYA07106.1]
GH23+CBM50+CBM50 (1): D3Z09_04725 [AYA05893.1]
GH24 (2): D3Z09_03680 [AYA05702.1]; D3Z09_23305 [AYA09495.1]
GH31 (4): D3Z09_13065 [AYA07432.1]; D3Z09_21270 [AYA08936.1]; D3Z09_05425 [AYA06022.1]; D3Z09_25335 [AYA09858.1]
GH32 (2): D3Z09_08045 [AYA06504.1]; D3Z09_24430 [AYA09699.1]
GH36 (1): D3Z09_00090 [AYA05037.1]
GH37 (1): D3Z09_23545 (TreF) [AYA09945.1]
GH42 (1): D3Z09_07920 [AYA06479.1]
GH43 (1): D3Z09_19465 [AYA08603.1]
GH53 (1): D3Z09_07915 [AYA06478.1]
GH63 (1): D3Z09_00660 [AYA05146.1]
GH65 (1): D3Z09_20460 [AYA08784.1]
GH68 (1): D3Z09_08080 [AYA06511.1]
GH73 (1): D3Z09_08965 (FlgJ) [AYA06671.1]
GH77 (2): D3Z09_01070 [AYA05222.1]; D3Z09_02635 [AYA05509.1]
GH78 (1): D3Z09_10790 [AYA06992.1]
GH88 (1): D3Z09_10065 [AYA06866.1]
GH102 (1): D3Z09_04325 [AYA05820.1]
GH103 (2): D3Z09_03490 [AYA05669.1]; D3Z09_10425 [AYA06932.1]
GH105 (1): D3Z09_22410 [AYA09125.1]
GH108 (1): D3Z09_19060 [AYA08534.1]
GH127 (1): D3Z09_05520 [AYA06040.1]
GH130 (1): D3Z09_22020 [AYA09469.1]
GH154 (1): D3Z09_10075 [AYA06868.1]
GH186 (2): D3Z09_15110 [AYA09398.1]; D3Z09_10090 [AYA06870.1]
GHnc (4): D3Z09_09645 [AYA06790.1]; D3Z09_18660 [AYA08456.1]; D3Z09_18690 [AYA08462.1]; D3Z09_14930 (MltG) [AYA07775.1]
GHnc+GH144 (1): D3Z09_15255 [AYA07831.1]
GT2 (11): D3Z09_08745 [AYA06630.1]; D3Z09_22700 [AYA09183.1]; D3Z09_12105 [AYA07248.1]; D3Z09_05485 [AYA06033.1]; D3Z09_14110 [AYA07619.1]; D3Z09_04655 [AYA09307.1]; D3Z09_00520 (BcsA) [AYA05119.1]; D3Z09_15105 (MdoH) [AYA07808.1]; D3Z09_22720 [AYA09187.1]; D3Z09_08740 [AYA06629.1]; D3Z09_11150 [AYA07063.1]
GT4 (9): D3Z09_22650 [AYA09173.1]; D3Z09_18065 [AYA08348.1]; D3Z09_18860 [AYA08495.1]; D3Z09_18890 [AYA08501.1]; D3Z09_22710 [AYA09185.1]; D3Z09_18075 [AYA08350.1]; D3Z09_13535 [AYA07519.1]; D3Z09_18885 [AYA08500.1]; D3Z09_18085 [AYA08352.1]
GT4+GT4 (1): D3Z09_08750 [AYA06631.1]
GT5 (1): D3Z09_00990 (GlgA) [AYA05206.1]
GT8 (1): D3Z09_22690 [AYA09181.1]
GT9 (5): D3Z09_22705 (RfaQ) [AYA09184.1]; D3Z09_22680 (RfaC) [AYA09179.1]; D3Z09_23920 [AYA09606.1]; D3Z09_22675 (RfaF) [AYA09178.1]; D3Z09_23925 [AYA09607.1]
GT19 (1): D3Z09_04490 [AYA05853.1]
GT20 (1): D3Z09_23540 [AYA09537.1]
GT21 (1): D3Z09_12115 [AYA07250.1]
GT26 (1): D3Z09_22200 [AYA09094.1]
GT28 (1): D3Z09_19570 (MurG) [AYA08621.1]
GT30 (1): D3Z09_22715 [AYA09186.1]
GT35 (3): D3Z09_01065 [AYA05221.1]; D3Z09_00995 [AYA05207.1]; D3Z09_02630 [AYA05508.1]
GT51 (4): D3Z09_20675 [AYA08825.1]; D3Z09_01255 [AYA05258.1]; D3Z09_01180 (PbpC) [AYA05244.1]; D3Z09_19210 [AYA08553.1]
GT56 (1): D3Z09_22210 [AYA09096.1]
GT81 (1): D3Z09_11650 [AYA07161.1]
GT83 (1): D3Z09_14095 [AYA07616.1]
GT84+GH189+GH94 (1): D3Z09_11865 [AYA07203.1]
GT107+GT107 (1): D3Z09_06990 [AYA06312.1]
GT108 (1): D3Z09_22025 [AYA09065.1]
GT119 (2): D3Z09_19575 (FtsW) [AYA08622.1]; D3Z09_16290 (RodA) [AYA08013.1]
GT120 (1): D3Z09_22205 [AYA09095.1]
GT121 (2): D3Z09_22695 [AYA09182.1]; D3Z09_13530 [AYA07518.1]
GTnc (1): D3Z09_22235 [AYA09101.1]
PL9 (1): D3Z09_23505 [AYA09531.1]
PL17 (1): D3Z09_10765 [AYA06987.1]
PL22 (1): D3Z09_23375 [AYA09506.1]
PL38 (1): D3Z09_10760 [AYA06986.1]
CE4 (1): D3Z09_04780 (PuuE) [AYA05902.1]
CE8 (1): D3Z09_15715 [AYA07917.1]
CE9 (1): D3Z09_16145 [AYA07992.1]
CE11 (1): D3Z09_19540 [AYA09442.1]
CBM5+CBM5+GH18+CBM73 (1): D3Z09_20070 [AYA08713.1]
CBM5+GH18 (1): D3Z09_17550 [AYA08249.1]
CBM48+GH13 (4): D3Z09_24110 (TreZ) [AYA09641.1]; D3Z09_11630 (GlgX) [AYA07157.1]; D3Z09_00980 (GlgX) [AYA05204.1]; D3Z09_00975 (GlgB) [AYA05203.1]
CBM50 (2): D3Z09_03470 (NlpD) [AYA09304.1]; D3Z09_10325 (MepM) [AYA06913.1]
CBM50+CBM50 (1): D3Z09_02085 (AmiB) [AYA05405.1]